Organism: Vaccinium macrocarpon
Source: MapMan bin assignment (PLAZA 5.0)

Genes assigned to this bin (4):
vmacro05782, vmacro07462, vmacro14326, vmacro19353

MapMan bin: RNA biosynthesis > transcriptional regulation > transcription factor (E2F)
Identifier: 15.5.10
Parent bin: RNA biosynthesis > transcriptional regulation
